# Solute transport > primary active transport > ABC superfamily > ABC1 family > subfamily ABCB transporter

Organism: Chlamydomonas reinhardtii
Source: MapMan bin assignment (PLAZA 5.0)

Genes assigned to this bin (5):
- CHLRE_02g083354v5 (uncharacterized protein)
- CHLRE_10g443000v5 (uncharacterized protein)
- CHLRE_12g561550v5 (uncharacterized protein)
- CHLRE_16g692300v5 (uncharacterized protein)
- CHLRE_17g727650v5 (uncharacterized protein)

Identifier: 24.1.3.1.1
Parent bin: Solute transport > primary active transport > ABC superfamily > ABC1 family
